MapMan bin: Redox homeostasis > ascorbate-based redox regulation > ascorbate metabolism > L-galactose biosynthesis pathway > L-galactose-1-phosphate phosphatase (VTC4)
Species: Utricularia gibba
Database: MapMan bin assignment (PLAZA 5.0)
Identifier: 10.5.6.1.6
Parent bin: Redox homeostasis > ascorbate-based redox regulation > ascorbate metabolism > L-galactose biosynthesis pathway

Genes assigned to this bin (1):
- unitig_0.g945
